AGORA2 Paeniclostridium sordellii AM370: Cell wall biosynthesis
Organism: Paeniclostridium sordellii AM370
36 reactions and 21 genes.
Reactions are grouped by the subsystem they have in other AGORA2 strains.

1. CDP-glycerol polyglycerophosphate glycerophosphotransferase (CDPGLYCGPT)
   N-Acetyl-beta-D-mannosaminyl-1,4-N-acetyl-D- glucosaminyldiphosphoundecaprenol + 45 CDPglycerol ⇌ 45 CMP + 45 H+ + Prenol-45n teichoic acid  (cytoplasm)
   MetaNetX MNXR28650

2. D-alanine-polyphosphoribitol ligase (ALAPGPL)
   45 D-alanine + 45 ATP + Prenol-45n teichoic acid → 45 AMP + 45 H2O + 45 Diphosphate + Prenol-45n teichoic acid-alanine substituted  (cytoplasm)
   Genes: Paeniclostridium_sordellii_AM370__.RAST.CDS.703 and Paeniclostridium_sordellii_AM370__.RAST.CDS.701 and Paeniclostridium_sordellii_AM370__.RAST.CDS.702 and Paeniclostridium_sordellii_AM370__.RAST.CDS.699
   MetaNetX MNXR28649

3. Teichoic acid D-alanine substituted export (TECAAE)
   Peptidoglycan polymer (n-1 subunits) + Prenol-45n teichoic acid-alanine substituted ⇌ glycerol teichoic acid (n=45), linked, D-ala substituted + Undecaprenyl phosphate  (cytoplasm)
   MetaNetX MNXR28654

4. UDP-N-acetylglucosamine:undecaprenylphosphate N-acetylglucosamine -1-phosphate transferase (ACGAMT), EC 2.7.8.33
   UDP-N-acetyl-alpha-D-glucosamine(2-) + Undecaprenyl phosphate → UMP + Undecaprenyl diphospho N-acetyl-glucosamine  (cytoplasm)
   MetaNetX MNXR81467

5. Minor teichoic acid synthesis (n=30) (TECA4S)
   H2O + 30 UDP-N-acetyl-D-galactosamine(2-) + 30 UDPglucose ⇌ minor teichoic acid (acetylgalactosamine glucose phosphate, n=30) + 30 UDP + 30 UMP  (cytoplasm)
   MetaNetX MNXR84311

6. phospho-N-acetylmuramoyl-pentapeptide-transferase (gamma-glutamate) (PAPPT2), EC 2.7.8.13
   UDP-N-acetylmuramoyl-L-alanyl-gamma-D-glutamyl-L-lysyl-D-alanyl-D-alanine + Undecaprenyl phosphate → Undecaprenyl-diphospho-N-acetylmuramoyl-L-alanyl-gamma-D-glutamyl-L-lysyl-D-alanyl-D-alanine + UMP  (cytoplasm)
   Genes: Paeniclostridium_sordellii_AM370__.RAST.CDS.2943
   MetaNetX MNXR55822

7. UDP-N-acetylglucosamine-N-acetylmuramyl-(pentapeptide)pyrophosphoryl-undecaprenol N-acetylglucosamine transferase (UAGPT2), EC 2.4.1.227
   Undecaprenyl-diphospho-N-acetylmuramoyl-L-alanyl-gamma-D-glutamyl-L-lysyl-D-alanyl-D-alanine + UDP-N-acetyl-alpha-D-glucosamine(2-) → H+ + Undecaprenyl-diphospho-N-acetylmuramoyl-(N-acetylglucosamine)-L-alanyl-gamma-D-glutamyl-L-lysyl-D-alanyl-D-alanine + UDP  (cytoplasm)
   Genes: Paeniclostridium_sordellii_AM370__.RAST.CDS.2940
   MetaNetX MNXR55984

8. phospho-N-acetylmuramoyl-pentapeptide-transferase (meso-2,6-diaminopimelate) (PAPPT3), EC 2.7.8.13
   Undecaprenyl phosphate + UDP-N-acetylmuramoyl-L-alanyl-D-glutamyl-meso-2,6-diaminopimeloyl-D-alanyl-D-alanine → Undecaprenyl-diphospho-N-acetylmuramoyl-L-alanyl-D-glutamyl-meso-2,6-diaminopimeloyl-D-alanyl-D-alanine + UMP  (cytoplasm)
   Genes: Paeniclostridium_sordellii_AM370__.RAST.CDS.2943
   MetaNetX MNXR4101

9. UDP-N-acetylglucosamine-N-acetylmuramyl-(pentapeptide)pyrophosphoryl-undecaprenol N-acetylglucosamine transferase (UAGPT3), EC 2.4.1.227
   UDP-N-acetyl-alpha-D-glucosamine(2-) + Undecaprenyl-diphospho-N-acetylmuramoyl-L-alanyl-D-glutamyl-meso-2,6-diaminopimeloyl-D-alanyl-D-alanine → H+ + Undecaprenyl-diphospho-N-acetylmuramoyl-(N-acetylglucosamine)-L-ala-D-glu-meso-2,6-diaminopimeloyl-D-ala-D-ala + UDP  (cytoplasm)
   Genes: Paeniclostridium_sordellii_AM370__.RAST.CDS.2940
   MetaNetX MNXR55985

10. Peptidoglycan subunit synthesis (PEPGLY)
   Peptidoglycan polymer (n-1 subunits) + H+ + Undecaprenyl-diphospho-N-acetylmuramoyl-(N-acetylglucosamine)-L-ala-D-glu-meso-2,6-diaminopimeloyl-D-ala-D-ala → Peptidoglycan polymer (n subunits) + CO2 + Undecaprenyl diphosphate  (cytoplasm)
   Genes: Paeniclostridium_sordellii_AM370__.RAST.CDS.654 or Paeniclostridium_sordellii_AM370__.RAST.CDS.3053 or Paeniclostridium_sordellii_AM370__.RAST.CDS.1471
   MetaNetX MNXR67415

11. undecaprenyl-diphosphatase (UDCPDP), EC 3.6.1.27
   H2O + Undecaprenyl diphosphate → H+ + phosphate + Undecaprenyl phosphate  (cytoplasm)
   Genes: Paeniclostridium_sordellii_AM370__.RAST.CDS.758
   MetaNetX MNXR55989

12. Teichoic acid glucose substituted export (TECAGE)
   Peptidoglycan polymer (n-1 subunits) + Prenol-45n teichoic acid-glucose substituted ⇌ glycerol teichoic acid (n=45), linked, glucose substituted + Undecaprenyl phosphate  (cytoplasm)
   MetaNetX MNXR28653

13. Teichoic acid unsubstituted export (TECAUE)
   Peptidoglycan polymer (n-1 subunits) + Prenol-45n teichoic acid ⇌ glycerol teichoic acid (n=45), linked, unsubstituted + Undecaprenyl phosphate  (cytoplasm)
   MetaNetX MNXR28652

14. Polyglycerol-phosphate alpha-glucosyltransferase (PGPGT)
   Prenol-45n teichoic acid + 45 UDPglucose ⇌ 45 H+ + Prenol-45n teichoic acid-glucose substituted + 45 UDP  (cytoplasm)
   MetaNetX MNXR80491

15. glucosamine-1-phosphate N-acetyltransferase (G1PACT), EC 2.3.1.157
   Acetyl-CoA + D-Glucosamine 1-phosphate → N-Acetyl-D-glucosamine 1-phosphate + CoA + H+  (cytoplasm)
   Genes: Paeniclostridium_sordellii_AM370__.RAST.CDS.126 and Paeniclostridium_sordellii_AM370__.RAST.CDS.126
   MetaNetX MNXR2417

16. 3-hydroxybutyryl-CoA dehydrogenase (HBCD), EC 1.1.1.157
   3-hydroxyadipyl-CoA + NAD+ → 2 H+ + NADH + 3-Oxoadipyl-CoA  (cytoplasm)

17. Hexadecanoyl(palmitoyl)-glycerol-3-phosphate O-acyltransferase (HDG3PACT)
   Glycerol 3-phosphate + fa6coa,Iso-C16:0 CoA Isohexadecanoyl-CoA ⇌ 1-hexadecanoyl-sn-glycerol 3-phosphate + CoA  (cytoplasm)
   Genes: Paeniclostridium_sordellii_AM370__.RAST.CDS.2919 and Paeniclostridium_sordellii_AM370__.RAST.CDS.2866
   MetaNetX MNXR80496

18. phosphoglucosamine mutase (PGAMT), EC 5.4.2.10
   D-Glucosamine 1-phosphate ⇌ D-Glucosamine 6-phosphate  (cytoplasm)
   Genes: Paeniclostridium_sordellii_AM370__.RAST.CDS.3307
   MetaNetX MNXR4183

19. Stearoyl-glycerol-3-phosphate O-acyltransferase (SGAT)
   Glycerol 3-phosphate + Stearoyl-CoA (n-C18:0CoA) → 1-octadecanoyl-sn-glycerol 3-phosphate + CoA  (cytoplasm)
   Genes: Paeniclostridium_sordellii_AM370__.RAST.CDS.2866 and Paeniclostridium_sordellii_AM370__.RAST.CDS.2919
   MetaNetX MNXR92341

20. Tetradecanoyl-CoA(myristoyl)-glycerol-3-phosphate O-acyltransferase (TDG3PACT)
   Glycerol 3-phosphate + Tetradecanoyl-CoA (n-C14:0CoA) ⇌ 1-tetradecanoyl-sn-glycerol 3-phosphate + CoA  (cytoplasm)
   Genes: Paeniclostridium_sordellii_AM370__.RAST.CDS.2919 and Paeniclostridium_sordellii_AM370__.RAST.CDS.2866
   MetaNetX MNXR28660

21. Myristoyl-lipoteichoic acid synthesis n=24 unlinked D-alanine substituted (TECA3S140)
   24 D-alanine + 24 ATP + Myristoyllipoteichoic acid (n=24), linked, unsubstituted → 24 AMP + 24 H2O + Myristoyllipoteichoic acid (n=24), linked, D-alanine substituted + 24 Diphosphate  (cytoplasm)
   Genes: Paeniclostridium_sordellii_AM370__.RAST.CDS.699
   MetaNetX MNXR94336

22. Palmitoyl-lipoteichoic acid synthesis n=24 unlinked D-alanine substituted (TECA3S160)
   24 D-alanine + 24 ATP + Palmitoyllipoteichoic acid (n=24), linked, unsubstituted → 24 AMP + 24 H2O + Palmitoyllipoteichoic acid (n=24), linked, D-alanine substituted + 24 Diphosphate  (cytoplasm)
   Genes: Paeniclostridium_sordellii_AM370__.RAST.CDS.699
   MetaNetX MNXR28773

23. Stearoyl-lipoteichoic acid synthesis n=24 unlinked D-alanine substituted (TECA3S180)
   24 D-alanine + 24 ATP + Stearoyllipoteichoic acid (n=24), linked, unsubstituted → 24 AMP + 24 H2O + 24 Diphosphate + Stearoyllipoteichoic acid (n=24), linked, D-alanine substituted  (cytoplasm)
   Genes: Paeniclostridium_sordellii_AM370__.RAST.CDS.699
   MetaNetX MNXR28775

24. Anteisopentadecanoyl-lipoteichoic acid synthesis n=24 unlinked D-alanine substituted (TECA3SAI15)
   Anteisopentadecanoyllipoteichoic acid (n=24), linked, unsubstituted + 24 D-alanine + 24 ATP → Anteisopentadecanoyllipoteichoic acid (n=24), linked, D-alanine substituted + 24 AMP + 24 H2O + 24 Diphosphate  (cytoplasm)
   Genes: Paeniclostridium_sordellii_AM370__.RAST.CDS.699
   MetaNetX MNXR80543

25. Anteisoheptadecanoyl-lipoteichoic acid synthesis n=24 unlinked D-alanine substituted (TECA3SAI17)
   Anteisoheptadecanoyllipoteichoic acid (n=24), linked, unsubstituted + 24 D-alanine + 24 ATP → Anteisoheptadecanoyllipoteichoic acid (n=24), linked, D-alanine substituted + 24 AMP + 24 H2O + 24 Diphosphate  (cytoplasm)
   Genes: Paeniclostridium_sordellii_AM370__.RAST.CDS.699
   MetaNetX MNXR28777

26. Isotetradecanoyl-lipoteichoic acid synthesis n=24 unlinked D-alanine substituted (TECA3SI14)
   24 D-alanine + 24 ATP + Isotetradecanoyllipoteichoic acid (n=24), linked, unsubstituted → 24 AMP + 24 H2O + Isotetradecanoyllipoteichoic acid (n=24), linked, D-alanine substituted + 24 Diphosphate  (cytoplasm)
   Genes: Paeniclostridium_sordellii_AM370__.RAST.CDS.699
   MetaNetX MNXR28778

27. Isopentadecanoyl-lipoteichoic acid synthesis n=24 unlinked D-alanine substituted (TECA3SI15)
   24 D-alanine + 24 ATP + Isopentadecanoyllipoteichoic acid (n=24), linked, unsubstituted → 24 AMP + 24 H2O + Isopentadecanoyllipoteichoic acid (n=24), linked, D-alanine substituted + 24 Diphosphate  (cytoplasm)
   Genes: Paeniclostridium_sordellii_AM370__.RAST.CDS.699
   MetaNetX MNXR28779

28. Isohexadecanoyl-lipoteichoic acid synthesis n=24 unlinked D-alanine substituted (TECA3SI16)
   24 D-alanine + 24 ATP + Isohexadecanoyllipoteichoic acid (n=24), linked, unsubstituted → 24 AMP + 24 H2O + Isohexadecanoyllipoteichoic acid (n=24), linked, D-alanine substituted + 24 Diphosphate  (cytoplasm)
   Genes: Paeniclostridium_sordellii_AM370__.RAST.CDS.699
   MetaNetX MNXR28781

29. Isoheptadecanoyl-lipoteichoic acid synthesis n=24 unlinked D-alanine substituted (TECA3SI17)
   24 D-alanine + 24 ATP + Isoheptadecanoyllipoteichoic acid (n=24), linked, unsubstituted → 24 AMP + 24 H2O + Isoheptadecanoyllipoteichoic acid (n=24), linked, D-alanine substituted + 24 Diphosphate  (cytoplasm)
   Genes: Paeniclostridium_sordellii_AM370__.RAST.CDS.699
   MetaNetX MNXR28776

30. UDP-N-acetylenolpyruvoylglucosamine reductase (UAPGR), EC 1.1.1.158
   H+ + NADPH + UDP-N-acetyl-3-O-(1-carboxyvinyl)-D-glucosamine → NADP+ + UDP-N-acetylmuramate  (cytoplasm)
   Genes: Paeniclostridium_sordellii_AM370__.RAST.CDS.209
   MetaNetX MNXR55988

31. UDP-N-acetylmuramoyl-L-alanine synthetase (UAMAS), EC 6.3.2.8
   L-alanine + ATP + UDP-N-acetylmuramate → ADP + H+ + phosphate + UDP-N-acetylmuramoyl-L-alanine  (cytoplasm)
   Genes: Paeniclostridium_sordellii_AM370__.RAST.CDS.123
   MetaNetX MNXR55986

32. UDP-N-acetylmuramoyl-L-alanyl-D-glutamate synthetase (UAMAGS), EC 6.3.2.9
   ATP + D-Glutamate + UDP-N-acetylmuramoyl-L-alanine → ADP + H+ + phosphate + UDP-N-acetylmuramoyl-L-alanyl-D-glutamate  (cytoplasm)
   Genes: Paeniclostridium_sordellii_AM370__.RAST.CDS.2942
   MetaNetX MNXR5205

33. UDP-N-acetylmuramoyl-L-alanyl-D-glutamyl-meso-2,6-diaminopimelate synthetase (UAAGDS), EC 6.3.2.13
   meso-2,6-Diaminoheptanedioate + ATP + UDP-N-acetylmuramoyl-L-alanyl-D-glutamate → ADP + H+ + phosphate + UDP-N-acetylmuramoyl-L-alanyl-D-gamma-glutamyl-meso-2,6-diaminopimelate  (cytoplasm)
   Genes: Paeniclostridium_sordellii_AM370__.RAST.CDS.2954
   MetaNetX MNXR5186

34. UDP-N-acetylmuramoyl-L-alanyl-D-glutamyl-meso-2,6-diaminopimeloyl-D-alanyl-D-alanine synthetase (UGMDDS), EC 6.3.2.15
   D-Alanyl-D-alanine + ATP + UDP-N-acetylmuramoyl-L-alanyl-D-gamma-glutamyl-meso-2,6-diaminopimelate → ADP + H+ + phosphate + UDP-N-acetylmuramoyl-L-alanyl-D-glutamyl-meso-2,6-diaminopimeloyl-D-alanyl-D-alanine  (cytoplasm)
   MetaNetX MNXR5251

35. Undecaprenyl diphosphate synthase (UDCPDPS), EC 2.5.1.31
   Farnesyl diphosphate + 8 Isopentenyl diphosphate → 8 Diphosphate + Undecaprenyl diphosphate  (cytoplasm)
   Genes: Paeniclostridium_sordellii_AM370__.RAST.CDS.2987 or Paeniclostridium_sordellii_AM370__.RAST.CDS.2528
   MetaNetX MNXR55990

36. URFGTT, EC 2.1.1.-
   2-Octaprenyl-6-methoxy-1,4-benzoquinone + S-Adenosyl-L-methionine → 2-Octaprenyl-3-methyl-6-methoxy-1,4-benzoquinone + S-Adenosyl-L-homocysteine + H+  (cytoplasm)
   Genes: Paeniclostridium_sordellii_AM370__.RAST.CDS.584
   MetaNetX MNXR56039

Genes: Paeniclostridium_sordellii_AM370__.RAST.CDS.703, Paeniclostridium_sordellii_AM370__.RAST.CDS.701, Paeniclostridium_sordellii_AM370__.RAST.CDS.702, Paeniclostridium_sordellii_AM370__.RAST.CDS.699, Paeniclostridium_sordellii_AM370__.RAST.CDS.126, Paeniclostridium_sordellii_AM370__.RAST.CDS.2919, Paeniclostridium_sordellii_AM370__.RAST.CDS.2866, Paeniclostridium_sordellii_AM370__.RAST.CDS.2943, Paeniclostridium_sordellii_AM370__.RAST.CDS.654, Paeniclostridium_sordellii_AM370__.RAST.CDS.3053, Paeniclostridium_sordellii_AM370__.RAST.CDS.1471, Paeniclostridium_sordellii_AM370__.RAST.CDS.3307, Paeniclostridium_sordellii_AM370__.RAST.CDS.2954, Paeniclostridium_sordellii_AM370__.RAST.CDS.2940, Paeniclostridium_sordellii_AM370__.RAST.CDS.2942, Paeniclostridium_sordellii_AM370__.RAST.CDS.123, Paeniclostridium_sordellii_AM370__.RAST.CDS.209, Paeniclostridium_sordellii_AM370__.RAST.CDS.758, Paeniclostridium_sordellii_AM370__.RAST.CDS.2987, Paeniclostridium_sordellii_AM370__.RAST.CDS.2528, Paeniclostridium_sordellii_AM370__.RAST.CDS.584